A KEGG organism pathway
Organism: Kozakia baliensis (Prokaryotes > Bacteria > Alphaproteobacteria > Kozakia)
Genes are placed on KEGG's reference pathway by orthology. The organism may not use every step.
Only part of this genome's gene assignments is listed here.

## Reactions
* Primary alcohol <=> Aldehyde. Primary alcohol + NAD+ <=> Aldehyde + NADH + H+ (R00623, EC 1.1.1.1). Catalysed by S-(hydroxymethyl)glutathione dehydrogenase / alcohol dehydrogenase: A0U89_04550; alcohol dehydrogenase, propanol-preferring: A0U89_00705, A0U89_12945.

This pathway is Fatty acid degradation - Kozakia baliensis.
KEGG pathway kba00071
Class: Metabolism > Lipid metabolism
